L-lysine biosynthesis via DAP pathway in Loigolactobacillus coryniformis subsp. torquens DSM 20004 = KCTC 3535

Class: Amino-acid biosynthesis. Proteins placed by automatic annotation (unreviewed entries).

Sub-pathway: (S)-tetrahydrodipicolinate from L-aspartate
Step 1 of 4: aspartate kinase (EC 2.7.2.4). Genes: LC20004_06435 (A0A2D1KN54)
  L-aspartate + ATP = 4-phospho-L-aspartate + ADP [RHEA:23776]
Step 3 of 4: 4-hydroxy-tetrahydrodipicolinate synthase (EC 4.3.3.7). Genes: dapA (LC20004_06735, A0A2D1KNF1)
  L-aspartate 4-semialdehyde + pyruvate = (2S,4S)-4-hydroxy-2,3,4,5-tetrahydrodipicolinate + H2O + H(+) [RHEA:34171]
Step 4 of 4: 4-hydroxy-tetrahydrodipicolinate reductase (EC 1.17.1.8). Genes: dapB (LC20004_07715, A0A2D1KNW6)
  (S)-2,3,4,5-tetrahydrodipicolinate + NADP(+) + H2O = (2S,4S)-4-hydroxy-2,3,4,5-tetrahydrodipicolinate + NADPH + H(+) [RHEA:35331]
  (S)-2,3,4,5-tetrahydrodipicolinate + NAD(+) + H2O = (2S,4S)-4-hydroxy-2,3,4,5-tetrahydrodipicolinate + NADH + H(+) [RHEA:35323]

Sub-pathway: LL-2,6-diaminopimelate from (S)-tetrahydrodipicolinate (acetylase route)
Step 1 of 3: tetrahydrodipicolinate N-acetyltransferase (EC 2.3.1.89). Genes: dapH (LC20004_09975, A0A2D1KPY7)
  (S)-2,3,4,5-tetrahydrodipicolinate + acetyl-CoA + H2O = L-2-acetamido-6-oxoheptanedioate + CoA [RHEA:13085]
Step 3 of 3: N-acetyldiaminopimelate deacetylase (EC 3.5.1.47). Genes: LC20004_09970 (A0A2D1KPY6)
  N-acetyl-(2S,6S)-2,6-diaminopimelate + H2O = (2S,6S)-2,6-diaminopimelate + acetate [RHEA:20405]

Sub-pathway: LL-2,6-diaminopimelate from (S)-tetrahydrodipicolinate (succinylase route)
Step 3 of 3: succinyl-diaminopimelate desuccinylase (EC 3.5.1.18). Genes: LC20004_02050 (A0A2D1KL03), LC20004_11810 (A0A2D1KQX2), LC20004_13865 (A0A2D1KS10)
  N-succinyl-(2S,6S)-2,6-diaminopimelate + H2O = (2S,6S)-2,6-diaminopimelate + succinate [RHEA:22608]

Sub-pathway: DL-2,6-diaminopimelate from LL-2,6-diaminopimelate
Step 1 of 1: diaminopimelate epimerase (EC 5.1.1.7). Genes: dapF (LC20004_06540, A0A2D1KN42)
  (2S,6S)-2,6-diaminopimelate = meso-2,6-diaminopimelate [RHEA:15393]

Sub-pathway: L-lysine from DL-2,6-diaminopimelate
Step 1 of 1: diaminopimelate decarboxylase (EC 4.1.1.20). Genes: lysA (LC20004_08095, A0A2D1KP46)
  meso-2,6-diaminopimelate + H(+) = L-lysine + CO2 [RHEA:15101]
